# RNA processing > RNA modification > tRNA methylation > TRM11-TRM112 tRNA guanosine-methyltransferase complex

Organism: Coffea canephora
Source: MapMan bin assignment (PLAZA 5.0)

RNA processing > RNA modification > tRNA methylation > TRM11-TRM112 tRNA guanosine-methyltransferase complex > component TRM11 (1):
Cc02_g18820

RNA processing > RNA modification > tRNA methylation > TRM11-TRM112 tRNA guanosine-methyltransferase complex > component TRM112 (1):
- Cc10_g07190

Identifier: 16.5.7.5
Parent bin: RNA processing > RNA modification > tRNA methylation
Child terms with annotated genes: RNA processing > RNA modification > tRNA methylation > TRM11-TRM112 tRNA guanosine-methyltransferase complex > component TRM11 (1); RNA processing > RNA modification > tRNA methylation > TRM11-TRM112 tRNA guanosine-methyltransferase complex > component TRM112 (1)
